Organism: Corynebacterium kroppenstedtii DSM 44385. Proteins placed by automatic annotation (unreviewed entries).

Other members. Genes: glgB (ckrop_1268, C4LJK7)

Pathway: glycogen biosynthesis (glycan biosynthesis) in Corynebacterium kroppenstedtii DSM 44385.
